Isopentenyl diphosphate biosynthesis via DXP pathway in Glossina morsitans morsitans

Class: Isoprenoid biosynthesis. Proteins placed by automatic annotation (unreviewed entries).

Sub-pathway: isopentenyl diphosphate from 1-deoxy-D-xylulose 5-phosphate
Step 1 of 6: 1-deoxy-D-xylulose-5-phosphate reductoisomerase (EC 1.1.1.267). Genes: GMOY000648 (A0A1B0FAU5)
  2-C-methyl-D-erythritol 4-phosphate + NADP(+) = 1-deoxy-D-xylulose 5-phosphate + NADPH + H(+) [RHEA:13717]
